Pathway: Cyanoamino acid metabolism - Nitrosopumilus adriaticus
KEGG pathway nin00460
Organism: Nitrosopumilus adriaticus (Prokaryotes > Archaea > Nitrososphaerota > Nitrosopumilus)
Genes are placed on KEGG's reference pathway by orthology. The organism may not use every step.
Class: Metabolism > Metabolism of other amino acids

Reactions
- 3-Cyano-L-alanine => gamma-Glutamyl-beta-cyanoalanine. 3-Cyano-L-alanine + L-Glutamate <=> gamma-Glutamyl-beta-cyanoalanine + H2O (R03970, EC 2.3.2.2). Catalysed by gamma-glutamyltranspeptidase / glutathione hydrolase: NADRNF5_1140.
- 3-Aminopropiononitrile => gamma-Glutamyl-beta-aminopropiononitrile. 3-Aminopropiononitrile + L-Glutamate <=> gamma-Glutamyl-beta-aminopropiononitrile + H2O (R03971, EC 2.3.2.2). Catalysed by gamma-glutamyltranspeptidase / glutathione hydrolase: NADRNF5_1140.
- Glycine <=> L-Serine. 5,10-Methylenetetrahydrofolate + Glycine + H2O <=> Tetrahydrofolate + L-Serine (R00945, EC 2.1.2.1). Catalysed by glycine hydroxymethyltransferase: glyA (NADRNF5_0074).
